# Glycosphingolipid biosynthesis - ganglio series - Pecten maximus (king scallop)
KEGG pathway pmax00604
Organism: Pecten maximus (king scallop) (Eukaryotes > Animals > other Protostomes > Mollusks)
The steps and any description are KEGG's general ones. This genome's genes are matched to them by orthology.
Class: Metabolism > Glycan biosynthesis and metabolism

Reactions:
- GM1 => GM2. GM1 + H2O <=> GM2 + D-Galactose (R06010, EC 3.2.1.23). Catalysed by beta-galactosidase: 117343729.
- GM2 => GM3. GM2 + H2O <=> GM3 + N-Acetyl-D-galactosamine (R06004, EC 3.2.1.52). Catalysed by hexosaminidase: 117336039, 117336409, 117338139, 117338530.

Other genes on the map:
- 117345068: acetyl-coenzyme A transporter 1-like [K03372; EC 2.3.1.-]
